Organism: Spongiactinospora rosea. Proteins placed by automatic annotation (unreviewed entries).

Sub-pathway: glycine from L-serine
Step 1 of 1: glycine hydroxymethyltransferase (EC 2.1.2.1). Genes: glyA (DP939_38330, A0A366LLX9), glyA (DP939_12640, A0A366M072)
  (6R)-5,10-methylene-5,6,7,8-tetrahydrofolate + glycine + H2O = (6S)-5,6,7,8-tetrahydrofolate + L-serine [RHEA:15481]

Pathway: glycine biosynthesis (amino-acid biosynthesis) in Spongiactinospora rosea.
